# Protein translocation > mitochondrion > outer mitochondrion membrane TOM translocation system > component Tom20

Organism: Ananas comosus
Source: MapMan bin assignment (PLAZA 5.0)

Genes assigned to this bin (2):
- LOC109707690 (mitochondrial import receptor subunit TOM20-like)
- LOC109710766 (mitochondrial import receptor subunit TOM20)

Identifier: 23.2.1.5
Parent bin: Protein translocation > mitochondrion > outer mitochondrion membrane TOM translocation system
